Arginine and proline metabolism in Soonwooa buanensis DSM 22323
Subsystem of EMBL GEMs Soonwooa buanensis DSM 22323, a genome-scale metabolic model of Soonwooa buanensis DSM 22323. It holds 24 reactions and 20 genes.
The model file names no subsystems; reactions are grouped by the subsystem or pathway that their identifiers have in BiGG, VMH, KEGG or MetaCyc, so a group may be only a fragment of its pathway.

- N2-Acetyl-L-ornithine + H2O => Acetate + Ornithine in the cytosol. Acetylornithine deacetylase (EC 3.5.1.16), encoded by WP_079666275.1.
- Carbamoyl phosphate + Ornithine <=> L-Citrulline + H+ + Phosphate in the cytosol. Ornithine carbamoyltransferase (EC 2.1.3.3), encoded by WP_079666273.1.
- L-Aspartate + ATP + L-Citrulline => AMP + N(omega)-(L-Arginino)succinate + H+ + Diphosphate in the cytosol. Argininosuccinate synthase (EC 6.3.4.5), encoded by WP_079666270.1 or WP_079666276.1.
- N(omega)-(L-Arginino)succinate <=> L-Arginine + Fumarate in the cytosol. Argininosuccinate lyase (EC 4.3.2.1), encoded by WP_079666276.1.
- L-Arginine + H+ => Agmatine + CO2 in the cytosol. Arginine decarboxylase (EC 4.1.1.19), encoded by WP_079667256.1.
- Agmatine + H2O => Putrescine + Urea in the cytosol. Agmatinase (EC 3.5.3.11), encoded by WP_079667861.1.
- 2-Oxoglutarate + Putrescine => 4-Aminobutanal + L-Glutamate in the cytosol. Putrescine Transaminase (EC 2.6.1.82), encoded by WP_079668352.1.
- 4-Aminobutanal + H2O + NAD+ => 4-Aminobutanoate + 2 H+ + NADH in the cytosol. Aminobutyraldehyde dehydrogenase (EC 1.2.1.3), encoded by WP_079665862.1.
- 4-Aminobutanoate + 2-Oxoglutarate => L-Glutamate + Succinic semialdehyde in the cytosol. 4-aminobutyrate transaminase (EC 2.6.1.19), encoded by WP_079665446.1.
- Acetyl-CoA + L-Glutamate => N-Acetyl-L-glutamate + CoA + H+ in the cytosol. N-acetylglutamate synthase (EC 2.3.1.1), no gene assigned.
- N-Acetyl-L-glutamate + ATP => N-Acetyl-L-glutamyl 5-phosphate + ADP in the cytosol. Acetylglutamate kinase (EC 2.7.2.8), encoded by WP_079666274.1.
- N-Acetyl-L-glutamate 5-semialdehyde + NADP+ + Phosphate <=> N-Acetyl-L-glutamyl 5-phosphate + H+ + NADPH in the cytosol. N-acetyl-g-glutamyl-phosphate reductase (EC 1.2.1.38), encoded by WP_079666271.1.
- N2-Acetyl-L-ornithine + 2-Oxoglutarate <=> N-Acetyl-L-glutamate 5-semialdehyde + L-Glutamate in the cytosol. Acetylornithine transaminase (EC 2.6.1.11), encoded by WP_079666272.1 or WP_079668352.1.
- N-Acetyl-L-glutamate 5-semialdehyde + H2O => Acetate + L-Glutamate 5-semialdehyde in the cytosol. N-acetylornithine deacetylase, encoded by WP_079666275.1.
- L-Glutamate 5-semialdehyde => 1-Pyrroline-5-carboxylate + H+ + H2O in the cytosol. L-glutamate 5-semialdehyde dehydratase (spontaneous), spontaneous (no gene).
- 1-Pyrroline-5-carboxylate + 2 H2O + NAD+ => L-Glutamate + H+ + NADH in the cytosol. 1-pyrroline-5-carboxylate dehydrogenase (EC 1.5.1.12), encoded by WP_079667102.1 or WP_079667141.1.
- 1-Pyrroline-5-carboxylate + 2 H+ + NADPH => NADP+ + L-Proline in the cytosol. Pyrroline-5-carboxylate reductase (EC 1.5.1.2), encoded by WP_079666759.1.
- FAD + L-Proline => 1-Pyrroline-5-carboxylate + FADH2 + H+ in the cytosol. Proline dehydrogenase (EC 1.5.99.8), encoded by WP_079667141.1.
- H2O + NAD+ + Succinic semialdehyde => 2 H+ + NADH + Succinate in the cytosol. Succinate-semialdehyde dehydrogenase (NAD) (EC 1.2.1.24), encoded by WP_079666036.1.
- H2O + NADP+ + Succinic semialdehyde => 2 H+ + NADPH + Succinate in the cytosol. Succinate-semialdehyde dehydrogenase (NADP) (EC 1.2.1.79), encoded by WP_079666036.1.
- H+ + Ornithine => CO2 + Putrescine in the cytosol. Ornithine Decarboxylase (EC 4.1.1.17), no gene assigned.
- 2-Oxoglutarate + Ornithine => L-Glutamate + L-Glutamate 5-semialdehyde in the cytosol. Ornithine transaminase (EC 2.6.1.13), encoded by WP_079668352.1.
- H2O + L-Prolinylglycine => Glycine + L-Proline in the cytosol. Aminopeptidase (pro-gly), encoded by WP_079666222.1 or WP_079668224.1.
- 2 ATP + L-Glutamine + H2O + Bicarbonate => 2 ADP + Carbamoyl phosphate + L-Glutamate + 2 H+ + Phosphate in the cytosol. Carbamoyl-phosphate synthase (glutamine-hydrolysing) (EC 6.3.5.5), encoded by WP_079666279.1 and WP_079666282.1.